MapMan bin: Nutrient uptake > nitrogen assimilation > nitrate assimilation > nitrate reductase
Species: Solanum lycopersicum
Database: MapMan bin assignment (PLAZA 5.0)
Identifier: 25.1.3.1
Parent bin: Nutrient uptake > nitrogen assimilation > nitrate assimilation

Genes assigned to this bin (1):
- LOC100736473 (nitrate reductase)
